730.57 (emmamglass/PATHGENN): Reactions with no subsystem
Organism: Pseudactinobacillus ducreyi
82 reactions and 65 genes.
The model names genes by KEGG entries, such as rpe:RPE_1761. These are probably homologs, not this organism's own genes.

1. ATP:adenylylsulfate 3'-phosphotransferase, EC 2.7.1.25
   Adenylylselenate + ATP <=> 3'-Phosphoadenylylselenate + ADP + H+  (cytosol)
   Genes: rpe:RPE_1761 or sno:Snov_3279 or nio:NITINOP_1277 or cck:Ccar_10415 or cad:Curi_c25190 or tmo:TMO_0687

2. 3'(2'),5'-BISPHOSPHATE-NUCLEOTIDASE-RXN, EC 3.1.3.7
   Adenosine 3-5-bisphosphate + H2O => Phosphate + AMP  (cytosol)
   Genes: hdu:HD_0840 or kst:KSMBR1_2007 or dat:HRM2_10850 or hdu:HD_1414

3. Atp:L-Selenomethione S-Adenosyltransferase, EC 2.5.1.6
   Selenomethionine + H2O + ATP <=> Se-Adenosylselenomethionine + Phosphate + PPi + H+  (cytosol)
   Genes: hdu:HD_0569

4. Udp-N-Acetyl-D-Galactosamine:D-Glucuronyl-N-Acetyl-1,3-Beta-D-Galactosaminylproteoglycan Beta-1,4-N-Acetylgalactosaminyltransferase, EC 2.4.1.175
   D-Glucuronyl-N-acetyl-1,3-beta-D-galactosaminylproteoglycan + UDP-N-acetyl-D-galactosamine <=> N-Acetyl-beta-D-galactosaminyl-1,4-beta-D-glucuronyl-N-acetyl-1,3- beta-D-galactosaminylproteoglycan + UDP  (cytosol)
   Genes: ifl:C1H71_08995

5. Alpha-D-Glucuronate:N-Acetyl-Beta-D-Galactosaminyl-(1->4)-Beta-D-Glucuronosyl-Proteoglycan 3-Beta-Glucuronosyltransferase, EC 2.4.1.226
   N-Acetyl-beta-D-galactosaminyl-(1->4)-beta-D- glucuronosylproteoglycan + UDPglucuronate <=> beta-D-Glucuronosyl-(1->3)-N-acetyl-beta-D-galactosaminyl-(1->4)- beta-D-glucuronosylproteoglycan + UDP  (cytosol)
   Genes: ifl:C1H71_08995

6. Purine-Nucleoside:Phosphate Ribosyltransferase, EC 2.4.2.1
   Purine + Ribose 1-phosphate => Nebularine + Phosphate  (cytosol)
   Genes: hdu:HD_0889

7. R05617_c
   14 Farnesylfarnesylgeraniol + 37 1-4-Dihydroxy-2-naphthoate <=> 47 2dmmq7 + 27 CO2 + 14 PPi + 135 H+  (cytosol)
   Genes: hdu:HD_0683

8. N-Acetylmuramoyl-Ala amidohydrolase, EC 3.5.1.28
   N-Acetylmuramoyl-Ala + H2O <=> N-Acetyl-D-muramoate + L-Alanine  (cytosol)
   Genes: hdu:HD_0450 or cth:Cthe_0605 or bto:WQG_17230 or spdr:G6053_23675

9. Protein biosynthesis
   0.5 L-Alanine + 0.25 L-Arginine + 0.5 L-Asparagine + 0.5 L-Aspartate + 0.05 L-Cysteine + 0.25 L-Glutamine + 0.5 L-Glutamate + 0.5 Glycine + 0.05 L-Histidine + 0.5 L-Isoleucine + 0.5 L-Leucine + 0.5 L-Lysine + 0.25 L-Methionine + 0.5 L-Phenylalanine + 0.25 L-Proline + 0.5 L-Serine + 0.5 L-Threonine + 0.05 L-Tryptophan + 0.25 L-Tyrosine + 0.5 L-Valine + H2O + 20 ATP => Protein biosynthesis + 20 ADP + 20 Phosphate  (cytosol)

10. Biomass Reaction
   0.4 Protein biosynthesis + 0.15 RNA transcription + 0.05 DNA replication + 0.05 Lipid + 0.2 Cofactor Pool + 20 H2O + 20 ATP => Biomass + 20 ADP + 20 Phosphate  (cytosol)

11. Hydrogen Sulfide Nadp Oxidoreductase
   H2S + 3 H2O + NADP <=> Sulfite + NADPH + 5 H+  (cytosol)
   Genes: rpc:RPC_0660 or nia:A8C56_19030

12. O3-Acetyl-L-serine acetate-lyase (adding hydrogen sulfide), EC 2.5.1.47, 2.5.1.49
   O-Acetyl-L-serine + H2S2O3 + trdrd <=> L-Cysteine + Acetate + H+ + Sulfite + trdox  (cytosol)
   Genes: pfla:Pflav_073950 or emv:HQR01_13665 or hdu:HD_0896

13. Citrate Oxaloacetate-Lyase (Forming Acetate From The Pro-S Carboxymethyl Group Of Citrate), EC 4.1.3.6
   Citrate <=> Acetate + Oxaloacetate  (cytosol)
   Genes: hdu:HD_1242 or hdu:HD_1241 or hdu:HD_1243

14. Acetate:citrate-(pro-3S)-lyase(thiol-form) ligase (AMP-forming), EC 6.2.1.22
   Citrate (pro-3S)-lyase (thiol form) + ATP + Acetate <=> Citrate (pro-3S)-lyase (acetyl form) + PPi + AMP + H+  (cytosol)
   Genes: hdu:HD_1240

15. thiazole phosphate synthesis
   ATP + L-Tyrosine + L-Cysteine + 1-deoxy-D-xylulose5-phosphate => 4-Hydroxy-benzylalcohol + 4-Methyl-5--2-phosphoethyl-thiazole + H2O + CO2 + PPi + AMP + L-Alanine + 2 H+  (cytosol)

16. 4-hydroxy-benzyl-alcohol dehydrogenase
   NAD + 4-Hydroxy-benzylalcohol => NADH + H+ + p-Hydroxybenzaldehyde  (cytosol)

17. Monocarboxylic acid amide amidohydrolase, EC 3.5.1.4
   Monocarboxylic acid amide + H2O <=> Carboxylic acid + NH3  (cytosol)
   Genes: vei:Veis_0353 or lagg:B0E33_10030

18. Pled, EC 2.7.7.65
   2 GTP <=> cdiGMP + 2 PPi + 2 H+  (cytosol)
   Genes: swo:Swol_0600 or afc:AFAEC_1058 or mhor:MSHOH_2111

19. ATP:N-acetyl-D-glucosamine 1-phosphotransferase, EC 2.7.1.162
   N-Acetyl-beta-D-glucosamine + ATP <=> 2-acetamido-2-deoxy-1-O-phosphonato-alpha-D-glucopyranose + ADP + H+  (cytosol)
   Genes: bbk:BARBAKC583_1355 or mbas:ALGA_0544

20. [enzyme]-S-sulfanylcysteine:tRNA-uridine sulfurtransferase(ATP-hydrolysing), EC 2.8.1.4
   tRNA uridine + C15812 + ATP <=> tRNA containing s2U + C15811 + PPi + AMP  (cytosol)
   Genes: fph:Fphi_1863 or hdu:HD_0389 or rxy:Rxyl_1354

21. precorrin-6Y C5,15-methyltransferase (decarboxylating), EC 2.1.1.132
   Cobalt-precorrin 6B + 2 S-Adenosyl-L-methionine <=> Cobalt-precorrin 8 + CO2 + 2 S-Adenosyl-homocysteine + H+  (cytosol)
   Genes: eho:A9798_07160

22. S-adenosyl-L-methionine:tRNA 5-methylaminomethyl-2-thiouridinemethyltransferase, EC 2.1.1.61
   tRNA containing 5-aminomethyl-2-thiouridine + S-Adenosyl-L-methionine <=> tRNA containing 5-methylaminomethyl-2-thiouridylate + S-Adenosyl-homocysteine + H+  (cytosol)
   Genes: hdu:HD_1141

23. glutathione-disulfide reductase, EC 1.8.1.7
   NADH + H+ + Oxidized glutathione <=> NAD + 2 GSH  (cytosol)
   Genes: hdu:HD_0354

24. dTDPglucose 4-epimerase, EC 5.1.3.2
   dTDPglucose <=> dTDP-galactose  (cytosol)
   Genes: gur:Gura_1685 or mum:FCL38_00945 or hdu:HD_0829

25. 1.3.1.10-RXN, EC 1.3.1.104, 1.3.1.39
   Acyl-[acyl-carrier protein] + NADP <=> trans-2,3-Dehydroacyl-[acyl-carrier protein] + NADPH + H+  (cytosol)
   Genes: hdu:HD_1266

26. Fadh2:Nad+ Oxidoreductase, EC 1.5.1.37
   NADH + FAD + H+ <=> FADH2 + NAD  (cytosol)
   Genes: hdu:HD_0987

27. Reduced-Riboflavin:Nad+ Oxidoreductase, EC 1.5.1.30, 1.5.1.41
   NADH + 2 H+ + Riboflavin <=> Reduced riboflavin + NAD  (cytosol)
   Genes: hdu:HD_0987

28. Dihydrolipoamide Dehydrogenase, EC 1.8.1.4
   Dihydrolipoamide + NAD <=> Lipoamide + NADH + H+  (cytosol)
   Genes: hdu:HD_1623

29. 3-Methyl-2-Oxobutanoate:Lipoamide Oxidoreductase(Decarboxylating And Acceptor-2-Methylpropanoylating), EC 1.2.4.4
   3-Methyl-2-oxobutanoate + H+ + Lipoamide => S-(2-Methylpropionyl)-dihydrolipoamide + CO2  (cytosol)
   Genes: sta:STHERM_c19760

30. 2-oxoisovalerate dehydrogenase, putative / 3-methyl-2-oxobutanoate dehydrogenase, putative / branched-chain alpha-keto acid dehydrogenase E1 alpha subunit, putative, EC 1.2.4.4
   2-Oxo-3-methylvalerate + H+ + Lipoamide <=> S-(2-Methylbutanoyl)-dihydrolipoamide + CO2  (cytosol)
   Genes: sta:STHERM_c19760

31. PYRUVATEDECARB-RXN, EC 1.2.4.1
   Pyruvate + H+ + Lipoamide => S-Acetyldihydrolipoamide + CO2  (cytosol)
   Genes: hdu:HD_1625

32. Malate Oxidase, EC 1.1.3.3
   O2 + L-Malate => H2O2 + Oxaloacetate  (cytosol)
   Genes: hdu:HD_0165

33. GDP-mannose:D-Glc-beta-(1->4)-Glc-alpha-1-diphospho-ditrans,octacis-undecaprenol 3-alpha-mannosyltransferase, EC 2.4.1.252
   D-Glc-beta-(1->4)-Glc-alpha-1-diphospho-ditrans,octacis-undecaprenol + GDP-mannose <=> D-Man-alpha-(1->3)-D-Glc-beta-(1->4)-D-Glc-alpha-1-diphospho-ditrans,octacis-undecaprenol + GDP  (cytosol)
   Genes: mmb:Mmol_1788

34. tRNA-guanine:queuine tRNA-ribosyltransferase, EC 2.4.2.29
   Base Q + tRNA guanine <=> tRNA queuine + Guanine  (cytosol)
   Genes: hdu:HD_1368 or psf:PSE_3210

35. CTP:tRNA cytidylyltransferase, EC 2.7.7.72
   tRNA with a 3' cytidine + CTP <=> tRNA with a 3' CC + PPi + H+  (cytosol)
   Genes: hdu:HD_1091 or bbat:Bdt_1797

36. ATP:tRNA adenylyltransferase, EC 2.7.7.72
   tRNA with a 3' CC + ATP <=> tRNA with a 3' CCA end + PPi + H+  (cytosol)
   Genes: hdu:HD_1091 or bbat:Bdt_1797

37. UDP-N-acetyl-D-glucosamine:protein-O-beta-N-acetyl-D-glucosaminyl transferase, EC 2.4.1.255
   [Protein]-L-serine + UDP-N-acetylglucosamine <=> [Protein]-3-O-(N-acetyl-D-glucosaminyl)-L-serine + UDP  (cytosol)
   Genes: bgm:CAL15_08045 or pmf:P9303_02811

38. Glucose 6-Phosphate Dehydrogenase (G6P-A), EC 1.1.1.49
   NADP + 6-O-phosphonato-alpha-D-glucopyranose <=> NADPH + H+ + 6-phospho-D-glucono-1-5-lactone  (cytosol)
   Genes: hdu:HD_0838

39. tRNA containing 5-carboxymethylaminomethyl-2-thiouridine:oxygenoxidoreductase, EC 1.5.3.-
   tRNA containing cnm5s2U + H2O + O2 <=> Glyoxalate + tRNA containing 5-aminomethyl-2-thiouridine + H2O2  (cytosol)
   Genes: hdu:HD_1141

40. 4-(phosphonooxy)threonine:NAD oxidoreductase, EC 1.1.1.262
   NAD + 4-(Phosphonooxy)-threonine => NADH + CO2 + 3-Amino-2-oxopropyl phosphate  (cytosol)
   Genes: rhj:HZY79_12550

41. Methanol Hydrogen Peroxide Oxidoreductase, EC 1.11.1.21, 1.11.1.6, 1.11.1.7
   Methanol + H2O2 => Formaldehyde + 2 H2O  (cytosol)
   Genes: rsa:RSal33209_0845

42. Protein N6 Octanoyl Lysine Sulfur Sulfurtransferase
   2 S + S-Adenosyl-L-methionine + Protein N6-(octanoyl)lysine <=> L-Methionine + H+ + 5'-Deoxyadenosine + Protein N6-(lipoyl)lysine  (cytosol)
   Genes: hdu:HD_2012

43. glycerol-3-phosphate acyltransferase (C14:0), EC 2.3.1.15
   Glycerol-3-phosphate + Myristoyl-ACP => 1-tetradecanoyl-sn-glycerol 3-phosphate + ACP  (cytosol)

44. acyl-[acyl-carrier-protein] synthetase  (n-C8:0), EC 6.2.1.20, 6.2.1.47
   octanoate + ATP + ACP => PPi + AMP + H+ + Octanoyl-ACP  (cytosol)

45. 1-tetradecanoyl-sn-glycerol 3-phosphate O-acyltransferase (n-C14:0), EC 2.3.1.51
   1-tetradecanoyl-sn-glycerol 3-phosphate + H+ + Myristoyl-ACP => 1,2-ditetradecanoyl-sn-glycerol 3-phosphate + ACP  (cytosol)

46. CDP-diacylglycerol synthetase (n-C14:0), EC 2.7.7.41
   1,2-ditetradecanoyl-sn-glycerol 3-phosphate + CTP => PPi + H+ + CDP-1,2-ditetradecanoylglycerol  (cytosol)

47. Phosphatidylglycerol synthase (n-C14:0), EC 2.7.8.5
   CDP-1,2-ditetradecanoylglycerol + Glycerol-3-phosphate => Phosphatidylglycerophosphate ditetradecanoyl + CMP  (cytosol)

48. Lipid composition
   0.005 Phosphatidylglycerophosphate dihexadecanoyl + 0.005 Phosphatidylglycerol dioctadecanoyl + 0.005 Diglucosyl-1,2 dipalmitoylglycerol + 0.005 Monoglucosyl-1,2 dipalmitoylglycerol + 0.005 Phosphatidylglycerophosphate ditetradecanoyl + 0.005 Diglucosyl-1,2 dimyristoylglycerol + 0.005 Monoglucosyl-1,2 dimyristoylglycerol => Lipid  (cytosol)

49. Phosphatidate phosphatase (n-C14:0), EC 3.1.3.4
   H2O + 1,2-ditetradecanoyl-sn-glycerol 3-phosphate => 1,2-Diacyl-sn-glycerol ditetradecanoyl + Phosphate + H+  (cytosol)

50. myristoyl-UDP-glucosyltransferase (monoglucosyl)
   UDP-glucose + 1,2-Diacyl-sn-glycerol ditetradecanoyl => UDP + Monoglucosyl-1,2 dimyristoylglycerol  (cytosol)

51. myristoyl-UDP-glucosyltransferase (diglucosyl)
   Monoglucosyl-1,2 dimyristoylglycerol + UDP-glucose => Diglucosyl-1,2 dimyristoylglycerol + UDP  (cytosol)

52. RNA transcription
   0.5 CTP + 0.5 UTP + 2 ATP + 0.5 GTP + H2O => RNA transcription + 2 ADP + 2 Phosphate + PPi  (cytosol)

53. Fatty Acid Biosynthesis (N-C18:0)
   16 NADPH + 15 H+ + Acetoacetyl-ACP + 7 Malonyl-acyl-carrierprotein- => Octadecanoyl-ACP + 8 H2O + 16 NADP + 7 CO2 + 7 ACP  (cytosol)

54. 1-octadecanoyl-sn-glycerol 3-phosphate O-acyltransferase (n-C18:0), EC 2.3.1.51
   1-octadecanoyl-sn-glycerol 3-phosphate + 2 H+ + Octadecanoyl-ACP => 1,2-dioctadecanoyl-sn-glycerol 3-phosphate + ACP  (cytosol)

55. CDP-diacylglycerol synthetase (n-C18:0), EC 2.7.7.41
   1,2-dioctadecanoyl-sn-glycerol 3-phosphate + CTP => PPi + H+ + CDP-1,2-dioctadecanoylglycerol  (cytosol)

56. Phosphatidylglycerol synthase (n-C18:0), EC 2.7.8.5
   CDP-1,2-dioctadecanoylglycerol + Glycerol-3-phosphate => CMP + Phosphatidylglycerophosphate dioctadecanoyl  (cytosol)

57. phosphatidylglycerol phosphate phosphatase (n-C18:0), EC 3.1.3.27
   Phosphatidylglycerophosphate dioctadecanoyl + H2O => Phosphate + H+ + Phosphatidylglycerol dioctadecanoyl  (cytosol)

58. glycerol-3-phosphate acyltransferase (C18:0), EC 2.3.1.15
   H+ + Glycerol-3-phosphate + Octadecanoyl-ACP => ACP + 1-octadecanoyl-sn-glycerol 3-phosphate  (cytosol)

59. Cofactor Pool
   0.005 Na+ + 0.005 Ca2+ + 0.005 BIOT + 0.005 PAN + 0.005 Pyridoxol + 0.005 Folate + 0.005 Nicotinamide + 0.005 ABEE + 0.005 Riboflavin + 0.005 Thiamin + 0.005 Co2+ + 0.005 Mn2+ + 0.005 Mg + 0.005 Fe2+ + 0.005 K+ + 0.005 Cl- + 0.005 Acetyl-CoA + 0.0005 CoA + 0.0005 FAD + 0.005 NAD + 0.005 NADH + 0.005 NADP + 0.005 NADPH + 0.005 ATP + 0.005 ADP + 0.5 Phosphate + 0.005 PPi + 0.005 GTP + 0.005 GDP => Cofactor Pool  (cytosol)

60. Glycerol-3-Phosphate: Acyl-Coa Acyltransferase (16:0), EC 2.3.1.15
   H+ + Glycerol-3-phosphate + Palmitoyl-CoA => 1-hexadecanoyl-sn-glycerol 3-phosphate + CoA  (cytosol)

61. palmitoyl-1-acylglycerol-3-phosphate O-acyltransferase, EC 2.3.1.51
   Palmitoyl-CoA + 1-hexadecanoyl-sn-glycerol 3-phosphate => 1,2-dihexadecanoyl-sn-glycerol 3-phosphate + CoA  (cytosol)

62. Phosphatidate phosphatase (n-C16:0), EC 3.1.3.4
   H2O + 1,2-dihexadecanoyl-sn-glycerol 3-phosphate => Phosphate + H+ + 1,2-Diacyl-sn-glycerol dihexadecanoyl  (cytosol)

63. palmitoyl-UDP-glucosyltransferase (monoglucosyl)
   1,2-Diacyl-sn-glycerol dihexadecanoyl + UDP-glucose => UDP + Monoglucosyl-1,2 dipalmitoylglycerol  (cytosol)

64. palmitoyl-UDP-glucosyltransferase (diglucosyl)
   UDP-glucose + Monoglucosyl-1,2 dipalmitoylglycerol => UDP + Diglucosyl-1,2 dipalmitoylglycerol  (cytosol)

65. CDP-diacylglycerol synthetase (n-C16:0), EC 2.7.7.41
   CTP + 1,2-dihexadecanoyl-sn-glycerol 3-phosphate => PPi + H+ + CDP-1,2-dihexadecanoylglycerol  (cytosol)

66. Phosphatidylglycerol synthase (n-C16:0), EC 2.7.8.5
   CDP-1,2-dihexadecanoylglycerol + Glycerol-3-phosphate => CMP + Phosphatidylglycerophosphate dihexadecanoyl  (cytosol)

67. Sodium Pump, EC 3.6.3.9, 7.2.2.l
   3 Na+ [extracellular] + H2O [extracellular] + ATP [cytosol] + 2 K+ [extracellular] => ADP [cytosol] + Phosphate [cytosol] + H+ [cytosol] + 2 K+ [cytosol] + 3 Na+ [cytosol]

68. phosphoribosylaminoimidazole carboxylase (ATP-dependent)
   H2O + ATP + CO2 + AIR => ADP + Phosphate + 2 H+ + 5'-Phosphoribosyl-4-carboxy-5-aminoimidazole  (cytosol)

69. Hydrogen selenide:NADP+ oxidoreductase, EC 1.8.1.2
   3 H2O + 3 NADPH + Selenide => 3 NADP + 10 H+ + Selenite  (cytosol)

70. 4-amino-2-methyl-5-phosphomethylpyrimidine synthetase
   H2O + AIR => 2 Formate + 4 H+ + 4-Amino-5-phosphomethyl-2-methylpyrimidine  (cytosol)

71. DNA replication
   dATP + 0.5 dCTP + TTP + 0.5 dGTP + 4 ATP + H2O => DNA replication + 4 ADP + 4 Phosphate + PPi  (cytosol)

72. rxn41952_c
   NADP + PPi + AMP + Allysine => ATP + NADPH + L-2-Aminoadipate  (cytosol)

73. Oxidative Phosphorylation
   NADH + 0.5 O2 + ADP + Phosphate + 2 H+ => 2 H2O + ATP + NAD  (cytosol)

74. E 4 Hydroxy 3 Methylbut 2 En 1 Yl Diphosphate Oxidized Ferredoxin Oxidoreductase Hydrating
   10 H+ + 5 2-C-methyl-D-erythritol2-4-cyclodiphosphate + 2 Reducedferredoxin => 5 H2O + 5 1-Hydroxy-2-methyl-2-butenyl 4-diphosphate + 2 Oxidizedferredoxin  (cytosol)

75. L Glutamate Ferredoxin Oxidoreductase Transaminating
   10 2-Oxoglutarate + 10 L-Glutamine + 20 H+ + 7 Reducedferredoxin => 20 L-Glutamate + 7 Oxidizedferredoxin  (cytosol)

76. rxn41564_c
   Phosphate + Phosphoenolpyruvate + H+ => PPi + Pyruvate  (cytosol)

77. Aldehyde Dehydrogenase [Nad(P)+], EC 1.2.1.5
   alpha-Tolualdehyde + H2O + NADP + 6 H+ => NADPH + octanoate  (cytosol)

78. Acetyl-Coa Carboxylase (Biotin-Dependent), EC 6.4.1.2
   Carboxybiotin-carboxyl-carrier protein + Acetyl-CoA <=> Holo-[carboxylase] + Malonyl-CoA  (cytosol)
   Genes: hdu:HD_1466 or hdu:HD_0051

79. B-Ketoacyl Synthetase (Palmitate, N-C16:0)
   14 NADPH + Acetyl-CoA + 20 H+ + 7 Malonyl-CoA => 6 H2O + 14 NADP + 8 CoA + 7 CO2 + Palmitate  (cytosol)

80. biotin carboxylase, EC 6.3.4.14
   ATP + H2CO3 + Holo-[carboxylase] <=> ADP + Phosphate + H+ + Carboxybiotin-carboxyl-carrier protein  (cytosol)
   Genes: hdu:HD_0635

81. Nitrite:(acceptor) oxidoreductase, EC 1.7.99.4
   H2O + Nitrite + 2 Cytochrome c3+ <=> Nitrate + 3 H+ + 2 Cytochrome c2+  (cytosol)
   Genes: hdu:HD_0074

82. Cytochrome C Oxidase, EC 1.7.2.1, 1.9.3.1
   O2 + 4 H+ + 4 Cytochrome c2+ <=> 2 H2O + 4 Cytochrome c3+  (cytosol)
   Genes: hhy:Halhy_4875